Lateral root development

Organism: Dioscorea rotundata
Source: Plant Reactome R-DRO-9030693; GO: lateral root development (GO:0048527)

Inferred computationally, by protein orthology, from the curated rice pathway; names of forms and residue numbers follow that pathway's proteins.

Parent pathway: Root structure development
Sub-pathways:
- Lateral root initiation (followed by: Lateral root emergence)
- Lateral root emergence

Genes (sub-pathways included) (4): LOC120249373, LOC120258831, LOC120267031, LOC120277067